Lyases: carbon-oxygen lyases (EC 4.2) in the metabolic network seed_Seed214092_1 of Yersinia pestis

- carbonate hydro-lyase (carbon-dioxide-forming) (rxn00102): hydrogencarbonate + H(+) <=> CO2 + H2O [cytoplasm]. Genes: peg.3385 or peg.959. EC 4.2.1.1
- D-erythro-1-(Imidazol-4-yl)glycerol 3-phosphate hydro-lyase (rxn02473): D-erythro-1-(imidazol-4-yl)glycerol 3-phosphate => 3-(imidazol-4-yl)-2-oxopropyl phosphate + H2O [cytoplasm]. Genes: peg.1648. EC 4.2.1.19
- glycerone-phosphate phosphate-lyase (methylglyoxal-forming) (rxn00748): dihydroxyacetone phosphate => methylglyoxal + phosphate [cytoplasm]. Genes: peg.1548. EC 4.2.3.3
- 5-aminolevulinate hydro-lyase (adding 5-aminolevulinate and cyclizing; porphobilinogen-forming) (rxn00029): 2 5-aminolevulinate => H(+) + porphobilinogen + 2 H2O [cytoplasm]. Genes: peg.3736. EC 4.2.1.24
- O-phospho-L-homoserine phosphate-lyase (adding water;L-threonine-forming) (rxn01069): O-phospho-L-homoserine + H2O => L-threonine + phosphate [cytoplasm]. Genes: peg.619. EC 4.2.3.1
- Hydroxymethylbilane hydro-lyase(cyclizing) (rxn02264): uroporphyrinogen III + H2O <=> hydroxymethylbilane [cytoplasm]. Genes: peg.3814. EC 4.2.1.75
- (S)-3-Hydroxytetradecanoyl-CoA hydro-lyase (rxn03241): (2E)-tetradecenoyl-CoA + H2O <=> (3S)-hydroxytetradecanoyl-CoA [cytoplasm]. Genes: (peg.1562 and peg.1563) or peg.2780 or peg.3731. EC 4.2.1.17
- 4-methyl-3-hydroxy-hexanoyl-ACP hydro-lyase (rxn05361): 4-methyl-3-hydroxy-hexanoyl-ACP <=> 4-methyl-trans-hex-2-enoyl-ACP + H2O [cytoplasm]. Genes: peg.1184. EC 4.2.1.0
- 6-methyl-3-hydroxy-octanoyl-ACP hydro-lyase (rxn05365): 6-methyl-3-hydroxy-octanoyl-ACP <=> 6-methyl-trans-oct-2-enoyl-ACP + H2O [cytoplasm]. Genes: peg.1184. EC 4.2.1.0
- 8-methyl-3-hydroxy-decanoyl-ACP hydro-lyase (rxn05369): 8-methyl-3-hydroxy-decanoyl-ACP <=> 8-methyl-trans-dec-2-enoyl-ACP + H2O [cytoplasm]. Genes: peg.1184. EC 4.2.1.0
- 10-methyl-3-hydroxy-dodecanoyl-ACP hydro-lyase (rxn05373): 10-methyl-trans-dodec-2-enoyl-ACP + H2O <=> 10-methyl-3-hydroxy-dodecanoyl-ACP [cytoplasm]. Genes: peg.1184. EC 4.2.1.0
- 12-methyl-3-hydroxy-tetra-decanoyl-ACP hydro-lyase (rxn05377): 12-methyl-trans-tetra-dec-2-enoyl-ACP + H2O <=> 12-methyl-3-hydroxy-tetra-decanoyl-ACP [cytoplasm]. Genes: peg.1184. EC 4.2.1.0
- 14-methyl-3-hydroxy-hexa-decanoyl-ACP hydro-lyase (rxn05381): 14-methyl-trans-hexa-dec-2-enoyl-ACP + H2O <=> 14-methyl-3-hydroxy-hexa-decanoyl-ACP [cytoplasm]. Genes: peg.1184. EC 4.2.1.0
- 5-methyl-3-hydroxy-hexanoyl-ACP hydro-lyase (rxn05386): 5-methyl-3-hydroxy-hexanoyl-ACP <=> 5-methyl-trans-hex-2-enoyl-ACP + H2O [cytoplasm]. Genes: peg.1184. EC 4.2.1.0
- 7-methyl-3-hydroxy-octanoyl-ACP hydro-lyase (rxn05390): 7-methyl-3-hydroxy-octanoyl-ACP <=> 7-methyl-trans-oct-2-enoyl-ACP + H2O [cytoplasm]. Genes: peg.1184. EC 4.2.1.0
- 9-methyl-3-hydroxy-decanoyl-ACP hydro-lyase (rxn05394): 9-methyl-3-hydroxy-decanoyl-ACP <=> 9-methyl-trans-dec-2-enoyl-ACP + H2O [cytoplasm]. Genes: peg.1184. EC 4.2.1.0
- 11-methyl-3-hydroxy-dodecanoyl-ACP hydro-lyase (rxn05398): 11-methyl-trans-dodec-2-enoyl-ACP + H2O <=> 11-methyl-3-hydroxy-dodecanoyl-ACP [cytoplasm]. Genes: peg.1184. EC 4.2.1.0
- 13-methyl-3-hydroxy-tetra-decanoyl-ACP hydro-lyase (rxn05402): 13-methyl-trans-tetra-dec-2-enoyl-ACP + H2O <=> 13-methyl-3-hydroxy-tetra-decanoyl-ACP [cytoplasm]. Genes: peg.1184. EC 4.2.1.0
- 15-methyl-3-hydroxy-hexa-decanoyl-ACP hydro-lyase (rxn05406): 15-methyl-trans-hexa-dec-2-enoyl-ACP + H2O <=> 15-methyl-3-hydroxy-hexa-decanoyl-ACP [cytoplasm]. Genes: peg.1184. EC 4.2.1.0
- 4-methyl-3-hydroxy-pentanoyl-ACP hydro-lyase (rxn05411): 4-methyl-3-hydroxy-pentanoyl-ACP <=> 4-methyl-trans-pent-2-enoyl-ACP + H2O [cytoplasm]. Genes: peg.1184. EC 4.2.1.0
- 6-methyl-3-hydroxy-heptanoyl-ACP hydro-lyase (rxn05415): 6-methyl-3-hydroxy-heptanoyl-ACP <=> 6-methyl-trans-hept-2-enoyl-ACP + H2O [cytoplasm]. Genes: peg.1184. EC 4.2.1.0
- 8-methyl-3-hydroxy-nonanoyl-ACP hydro-lyase (rxn05419): 8-methyl-3-hydroxy-nonanoyl-ACP <=> 8-methyl-trans-non-2-enoyl-ACP + H2O [cytoplasm]. Genes: peg.1184. EC 4.2.1.0
- 10-methyl-3-hydroxy-undecanoyl-ACP hydro-lyase (rxn05423): 10-methyl-trans-undec-2-enoyl-ACP + H2O <=> 10-methyl-3-hydroxy-undecanoyl-ACP [cytoplasm]. Genes: peg.1184. EC 4.2.1.0
- 12-methyl-3-hydroxy-tridecanoyl-ACP hydro-lyase (rxn05427): 12-methyl-trans-tridec-2-enoyl-ACP + H2O <=> 12-methyl-3-hydroxy-tridecanoyl-ACP [cytoplasm]. Genes: peg.1184. EC 4.2.1.0
- 14-methyl-3-hydroxy-pentadecanoyl-ACP hydro-lyase (rxn05431): 14-methyl-trans-pentadec-2-enoyl-ACP + H2O <=> 14-methyl-3-hydroxy-pentadecanoyl-ACP [cytoplasm]. Genes: peg.1184. EC 4.2.1.0
- trans-Octodec-2-enoyl-ACP hydro-lyase (rxn05462): 3-Hydroxyoctodecanoyl-ACP <=> trans-Octodec-2-enoyl-ACP + H2O [cytoplasm]. Genes: peg.1184. EC 4.2.1.0
- prephenate hydro-lyase (decarboxylating; phenylpyruvate-forming) (rxn01000): H(+) + prephenate => CO2 + 3-phenylpyruvate + H2O [cytoplasm]. Genes: peg.4249 or peg.4248 or peg.3322. EC 4.2.1.51
- (S)-3-Hydroxyisobutyryl-CoA hydro-lyase (rxn02949): 2-methylpropenoyl-CoA + H2O <=> (R)-3-hydroxy-isobutanoyl-CoA [cytoplasm]. Genes: (peg.1562 and peg.1563) or peg.2780 or peg.3731. EC 4.2.1.17
- R04132 (rxn02883): (4S)-4-hydroxy-2-oxoheptanedioate => (4Z)-2-oxohept-4-enedioate + H2O [cytoplasm]. Genes: peg.1849. EC 4.2.1.163
- CDPglucose 4,6-hydro-lyase (rxn01750): CDP-alpha-D-glucose => CDP-4-dehydro-6-deoxy-alpha-D-glucose + H2O [cytoplasm]. Genes: peg.4240. EC 4.2.1.45
- 2-Dehydro-3-deoxy-D-arabino-heptonate 7-phosphate phosphate-lyase (cyclyzing) (rxn02212): 7-phospho-2-dehydro-3-deoxy-D-arabino-heptonate => 3-dehydroquinate + phosphate [cytoplasm]. Genes: peg.324. EC 4.2.3.4
- 3-Dehydroquinate hydro-lyase (rxn02213): 3-dehydroquinate => 3-dehydroshikimate + H2O [cytoplasm]. Genes: peg.3632. EC 4.2.1.10
- (S)-Hydroxyhexanoyl-CoA hydro-lyase (rxn03250): (2E)-hexenoyl-CoA + H2O <=> (3S)-hydroxyhexanoyl-CoA [cytoplasm]. Genes: (peg.1562 and peg.1563) or peg.2780 or peg.3731. EC 4.2.1.17
- (S)-3-Hydroxydodecanoyl-CoA hydro-lyase (rxn02911): (2E)-dodecenoyl-CoA + H2O <=> (3S)-3-hydroxydodecanoyl-CoA [cytoplasm]. Genes: (peg.1562 and peg.1563) or peg.2780 or peg.3731. EC 4.2.1.17
- citrate hydro-lyase (cis-aconitate-forming) (rxn00974): cis-aconitate + H2O <=> citrate [cytoplasm]. Genes: peg.2279 or peg.3393. EC 4.2.1.3
- GDP-mannose 4,6-hydro-lyase (GDP-4-dehydro-6-deoxy-D-mannose-forming) (rxn00642): GDP-alpha-D-mannose => GDP-4-dehydro-alpha-D-rhamnose + H2O [cytoplasm]. Genes: peg.4237 and peg.4238. EC 4.2.1.47
- isocitrate hydro-lyase (cis-aconitate-forming) (rxn01388): cis-aconitate + H2O <=> isocitrate(3-) [cytoplasm]. Genes: peg.2279 or peg.3393. EC 4.2.1.3
- citrate hydroxymutase (rxn00973): citrate <=> isocitrate(3-) [cytoplasm]. Genes: peg.2279 and peg.3393. EC 4.2.1.3
- (S)-3-Hydroxyhexadecanoyl-CoA hydro-lyase (rxn03240): (2E)-hexadecenoyl-CoA + H2O <=> (3S)-hydroxyhexadecanoyl-CoA [cytoplasm]. Genes: (peg.1562 and peg.1563) or peg.2780 or peg.3731. EC 4.2.1.17
- 2-Isopropylmalate hydro-lyase (rxn02789): 2-isopropylmaleate + H2O <=> (2S)-2-isopropylmalate [cytoplasm]. Genes: peg.688 and peg.689. EC 4.2.1.33
- 3-Isopropylmalate hydro-lyase (rxn02811): 2-isopropylmaleate + H2O <=> (2R,3S)-3-isopropylmalate [cytoplasm]. Genes: peg.688 and peg.689. EC 4.2.1.33
- D-altronate hydro-lyase (2-dehydro-3-deoxy-D-gluconate-forming) (rxn01122): D-altronate => 2-dehydro-3-deoxy-D-gluconate + H2O [cytoplasm]. Genes: peg.739. EC 4.2.1.7
- D-mannonate hydro-lyase (rxn03885): D-mannonate => 2-dehydro-3-deoxy-D-gluconate + H2O [cytoplasm]. Genes: peg.1395. EC 4.2.1.8
- dTDPglucose 4,6-hydro-lyase (rxn01997): dTDP-alpha-D-glucose => dTDP-4-dehydro-6-deoxy-alpha-D-glucose + H2O [cytoplasm]. Genes: peg.3826. EC 4.2.1.46
- L-serine hydro-lyase [adding 1-C-(indol-3-yl)glycerol 3-phosphate; L-tryptophan and glyceraldehyde-3-phosphate-forming] (rxn01964): L-tryptophan + D-glyceraldehyde 3-phosphate + H2O <=> (1S,2R)-1-C-(indol-3-yl)glycerol 3-phosphate + L-serine [cytoplasm]. Genes: peg.2260 and peg.2261. EC 4.2.1.20
- L-serine hydro-lyase (adding indole; L-tryptophan-forming) (rxn00474): L-tryptophan + H2O <=> indole + L-serine [cytoplasm]. Genes: peg.2260 and peg.2261. EC 4.2.1.20
- (1R,6R)-6-hydroxy-2-succinylcyclohexa-2,4-diene-1-carboxylate hydrolyase (2-succinylbenzoate-forming) (rxn02832): (1R,6R)-6-hydroxy-2-succinyl-cyclohexa-2,4-diene-1-carboxylate => 2-succinylbenzoate + H2O [cytoplasm]. Genes: peg.2572. EC 4.2.1.113
- 2-succinyl-6-hydroxy-2,4-cyclohexadiene-1-carboxylate synthase (rxn11703): 5-enolpyruvoyl-6-hydroxy-2-succinyl-cyclohex-3-ene-1-carboxylate => (1R,6R)-6-hydroxy-2-succinyl-cyclohexa-2,4-diene-1-carboxylate + pyruvate [cytoplasm]. Genes: peg.2574. EC 4.2.99.20
- (S)-Hydroxyoctanoyl-CoA hydro-lyase (rxn03247): (2E)-octenoyl-CoA + H2O <=> (3S)-hydroxyoctanoyl-CoA [cytoplasm]. Genes: (peg.1562 and peg.1563) or peg.2780 or peg.3731. EC 4.2.1.17
- (S)-Hydroxydecanoyl-CoA hydro-lyase (rxn03245): (3S)-hydroxydecanoyl-CoA <=> (2E)-decenoyl-CoA + H2O [cytoplasm]. Genes: (peg.1562 and peg.1563) or peg.2780 or peg.3731. EC 4.2.1.17
- 2,4,6/3,5-Pentahydroxycyclohexanone hydro-lyase (rxn02007): scyllo-inosose => 3D-3,5/4-trihydroxycyclohexane-1,2-dione + H2O [cytoplasm]. Genes: peg.2628. EC 4.2.1.44
- uracil hydro-lyase (adding D-ribose 5-phosphate;pseudouridine-5'-phosphate-forming) (rxn00776): alpha-D-ribofuranose 5-phosphate + Uracil <=> 2 H(+) + psi-UMP + H2O [cytoplasm]. Genes: (peg.1688 and peg.2270 and peg.3263 and peg.656) or (peg.2799 and peg.3469). EC 4.2.1.70
- (R)-2,3-Dihydroxy-3-methylpentanoate hydro-lyase (rxn03437): (2R,3R)-2,3-dihydroxy-3-methylpentanoate => (S)-3-methyl-2-oxopentanoate + H2O [cytoplasm]. Genes: peg.3859. EC 4.2.1.9
- (2S,3S)-3-Hydroxy-2-methylbutanoyl-CoA hydro-liase (rxn02934): (2E)-2-methylbut-2-enoyl-CoA + H2O <=> (2S,3S)-3-hydroxy-2-methylbutanoyl-CoA [cytoplasm]. Genes: (peg.1562 and peg.1563) or peg.2780 or peg.3731. EC 4.2.1.17
- 4,5-Dihydro-4-oxo-5-imidazolepropanoate hydro-lyase (rxn02085): trans-urocanate + H(+) + H2O <=> 3-(4-oxo-4,5-dihydro-1H-imidazol-5-yl)propanoic acid [cytoplasm]. Genes: peg.3969. EC 4.2.1.49
- (S)-3-Hydroxybutanoyl-CoA hydro-lyase (rxn02167): (3S)-3-hydroxybutanoyl-CoA <=> (2E)-butenoyl-CoA + H2O [cytoplasm]. Genes: (peg.1562 and peg.1563) or peg.2780 or peg.3731. EC 4.2.1.17
- (S)-3-Hydroxy-3-methylglutaryl-CoA hydro-lyase (trans-3-methylglutaconyl-CoA-forming) (rxn01504): (3S)-3-hydroxy-3-methylglutaryl-CoA <=> 3-methyl-(2E)-glutaconyl-CoA + H2O [cytoplasm]. EC 4.2.1.18
- 6-Phospho-D-gluconate hydro-lyase(2-dehydro-3-deoxy-6-phospho-D-gluconate-forming) (rxn01477): 6-phospho-D-gluconate => 2-dehydro-3-deoxy-6-phospho-D-gluconate + H2O [cytoplasm]. Genes: peg.2580. EC 4.2.1.12
- (S)-malate hydro-lyase (fumarate-forming) (rxn00799): (S)-malate <=> fumarate + H2O [cytoplasm]. Genes: peg.2317 or peg.3317. EC 4.2.1.2
- O-Phospho-4-hydroxy-L-threonine phospho-lyase (adding water) (rxn03446): 4-(phosphooxy)-L-threonine + H2O => 4-hydroxy-L-threonine + phosphate [cytoplasm]. Genes: peg.619. EC 4.2.3.1
- 5-O-(1-Carboxyvinyl)-3-phosphoshikimate phosphate-lyase (chorismate-forming) (rxn01255): 5-O-(1-carboxyvinyl)-3-phosphoshikimate => chorismate + phosphate [cytoplasm]. Genes: peg.2784. EC 4.2.3.5
- 2,3-Dihydroxy-3-methylbutanoate hydro-lyase (rxn00898): (2R)-2,3-dihydroxy-3-methylbutanoate => 3-methyl-2-oxobutanoate + H2O [cytoplasm]. Genes: peg.3859. EC 4.2.1.9
- 2-phospho-D-glycerate hydro-lyase (phosphoenolpyruvate-forming) (rxn00459): (2R)-2-phosphoglycerate <=> phosphoenolpyruvate + H2O [cytoplasm]. Genes: peg.3354. EC 4.2.1.11
